Organism: Crateriforma conspicua. Proteins placed by automatic annotation (unreviewed entries).

Other members. Genes: Pan14r_22120 (A0A5C5Y6L8)

Pathway: methylamine degradation (one-carbon metabolism) in Crateriforma conspicua.
